Organism: Desulfofarcimen acetoxidans DSM 771, genome GCF_000024205.1 (Clostridia); 1 of 2 orthologous groups of one pathway present.

- AsnB, Asparagine synthetase B (glutamine-hydrolyzing) (COG0367; EC 6.3.5.4): DTOX_RS04960 (WP_015756635.1, 614 aa), DTOX_RS07960 (WP_015757195.1, 615 aa), DTOX_RS11455 (WP_015757852.1, 649 aa), DTOX_RS15860 (WP_015758698.1, 654 aa)
Not found in this genome: AsnA (COG2502)

Pathway or system: Asparagine biosynthesis.
